# Tryptophan metabolism - Tuber melanosporum
KEGG pathway tml00380
Organism: Tuber melanosporum (Eukaryotes > Fungi > Ascomycetes > Pezizomycetes)
Genes are placed on KEGG's reference pathway by orthology. The organism may not use every step.
Class: Metabolism > Amino acid metabolism

Tryptophan metabolism, tryptophan => kynurenine => 2-aminomuconate (module M00038, partly present):
Step 1: L-Tryptophan => L-Formylkynurenine. L-Tryptophan + Oxygen <=> L-Formylkynurenine (R00678, EC 1.13.11.52). Catalysed by indoleamine 2,3-dioxygenase: GSTUM_00005398001, GSTUM_00007145001.
Step 2: L-Formylkynurenine => L-Kynurenine. Reaction R01959. No gene is listed for this step.
Step 3: L-Kynurenine => 3-Hydroxy-L-kynurenine. L-Kynurenine + Oxygen + NADPH + H+ <=> 3-Hydroxy-L-kynurenine + NADP+ + H2O (R01960, EC 1.14.13.9). Catalysed by kynurenine 3-monooxygenase: GSTUM_00011259001.
Step 4: 3-Hydroxy-L-kynurenine => 3-Hydroxyanthranilate. 3-Hydroxy-L-kynurenine + H2O <=> 3-Hydroxyanthranilate + L-Alanine (R02668, EC 3.7.1.3). Catalysed by kynureninase: GSTUM_00004424001.
Step 5: 3-Hydroxyanthranilate => 2-Amino-3-carboxymuconate semialdehyde. 3-Hydroxyanthranilate + Oxygen <=> 2-Amino-3-carboxymuconate semialdehyde (R02665, EC 1.13.11.6). Catalysed by 3-hydroxyanthranilate 3,4-dioxygenase: GSTUM_00008703001.
Step 6: 2-Amino-3-carboxymuconate semialdehyde => 2-Aminomuconate semialdehyde. 2-Amino-3-carboxymuconate semialdehyde <=> 2-Aminomuconate semialdehyde + CO2 (R04323, EC 4.1.1.45). Catalysed by aminocarboxymuconate-semialdehyde decarboxylase: GSTUM_00007650001.
Step 7: 2-Aminomuconate semialdehyde => 2-Aminomuconate. Reaction R03889. No gene is listed for this step.

Further reactions:
- 5-Hydroxy-L-tryptophan => Serotonin. 5-Hydroxy-L-tryptophan <=> Serotonin + CO2 (R02701, EC 4.1.1.28). Catalysed by aromatic-L-amino-acid/L-tryptophan decarboxylase: GSTUM_00010987001.
- L-Tryptophan => Tryptamine. L-Tryptophan <=> Tryptamine + CO2 (R00685, EC 4.1.1.105, 4.1.1.28). Catalysed by aromatic-L-amino-acid/L-tryptophan decarboxylase: GSTUM_00010987001.
- 3-Hydroxyanthranilate => Cinnavalininate. 2 3-Hydroxyanthranilate + 4 Oxygen <=> Cinnavalininate + 2 Superoxide + 2 Hydrogen peroxide + 2 H+ (R02670, EC 1.11.1.6). Catalysed by catalase: GSTUM_00005092001, GSTUM_00010099001, GSTUM_00010313001.
- Indole-3-acetaldehyde => Indole-3-acetate. Indole-3-acetaldehyde + NAD+ + H2O <=> Indole-3-acetate + NADH + H+ (R02678, EC 1.2.1.3). Catalysed by aldehyde dehydrogenase (NAD+): GSTUM_00004330001.
- L-Tryptophan => Indolepyruvate. L-Tryptophan + H2O + Oxygen <=> Indolepyruvate + Ammonia + Hydrogen peroxide (R00677, EC 1.4.3.2). Catalysed by L-amino-acid oxidase: GSTUM_00007776001.
- (Indol-3-yl)acetamide => Indole-3-acetate. (Indol-3-yl)acetamide + H2O <=> Indole-3-acetate + Ammonia (R03096, EC 3.5.1.4). Catalysed by amidase: GSTUM_00007919001, GSTUM_00008844001.
- 3-Indoleacetonitrile => Indole-3-acetate. 3-Indoleacetonitrile + 2 H2O <=> Indole-3-acetate + Ammonia (R03093, EC 3.5.5.1). Catalysed by nitrilase: GSTUM_00003299001.
- L-Formylkynurenine => Formylanthranilate. L-Formylkynurenine + H2O <=> Formylanthranilate + L-Alanine (R03936, EC 3.7.1.3). Catalysed by kynureninase: GSTUM_00004424001.
- L-Kynurenine => Anthranilate. L-Kynurenine + H2O <=> Anthranilate + L-Alanine (R00987, EC 3.7.1.3). Catalysed by kynureninase: GSTUM_00004424001.
- L-Kynurenine => 4-(2-Aminophenyl)-2,4-dioxobutanoate. L-Kynurenine + 2-Oxoglutarate <=> 4-(2-Aminophenyl)-2,4-dioxobutanoate + L-Glutamate (R01956, EC 2.6.1.7). Catalysed by kynurenine aminotransferase: GSTUM_00008190001.
- 3-Hydroxy-L-kynurenine => 4-(2-Amino-3-hydroxyphenyl)-2,4-dioxobutanoate. 3-Hydroxy-L-kynurenine + 2-Oxoglutarate <=> 4-(2-Amino-3-hydroxyphenyl)-2,4-dioxobutanoate + L-Glutamate (R04171, EC 2.6.1.7). Catalysed by kynurenine aminotransferase: GSTUM_00008190001.
- 2-Oxoadipate => Glutaryl-CoA. 2-Oxoadipate + CoA + NAD+ <=> Glutaryl-CoA + CO2 + NADH + H+ (R01933, EC 1.2.1.-). Catalysed by dihydrolipoyl dehydrogenase: GSTUM_00007439001; 2-oxoglutarate dehydrogenase E2 component (dihydrolipoamide succinyltransferase): GSTUM_00000274001.
- Glutaryl-CoA => Crotonoyl-CoA. Glutaryl-CoA + Electron-transferring flavoprotein <=> Crotonoyl-CoA + Reduced electron-transferring flavoprotein + CO2 (R02488, EC 1.3.8.6). Catalysed by glutaryl-CoA dehydrogenase: GSTUM_00000247001.
- Crotonoyl-CoA => (S)-3-Hydroxybutanoyl-CoA. (S)-3-Hydroxybutanoyl-CoA <=> Crotonoyl-CoA + H2O (R03026, EC 4.2.1.17). Catalysed by enoyl-CoA hydratase: GSTUM_00004475001.
- Acetoacetyl-CoA => Acetyl-CoA. 2 Acetyl-CoA <=> CoA + Acetoacetyl-CoA (R00238, EC 2.3.1.9). Catalysed by acetyl-CoA C-acetyltransferase: GSTUM_00003447001, GSTUM_00006667001.
- 5-Hydroxy-L-tryptophan => 5-Hydroxy-N-formylkynurenine. 5-Hydroxy-L-tryptophan + Oxygen <=> 5-Hydroxy-N-formylkynurenine (R02702, EC 1.13.11.52). Catalysed by indoleamine 2,3-dioxygenase: GSTUM_00005398001, GSTUM_00007145001.
- 5-Hydroxykynurenine => 5-Hydroxykynurenamine. 5-Hydroxykynurenamine + CO2 <=> 5-Hydroxykynurenine (R04909, EC 4.1.1.28). Catalysed by aromatic-L-amino-acid/L-tryptophan decarboxylase: GSTUM_00010987001.
- 5-Hydroxyindoleacetaldehyde => 5-Hydroxyindoleacetate. 5-Hydroxyindoleacetaldehyde + NAD+ + H2O <=> 5-Hydroxyindoleacetate + H+ + NADH (R04903, EC 1.2.1.3). Catalysed by aldehyde dehydrogenase (NAD+): GSTUM_00004330001.
- Serotonin => Formyl-5-hydroxykynurenamine. Serotonin + Oxygen <=> Formyl-5-hydroxykynurenamine (R02909, EC 1.13.11.52). Catalysed by indoleamine 2,3-dioxygenase: GSTUM_00005398001, GSTUM_00007145001.
- Melatonin => Formyl-N-acetyl-5-methoxykynurenamine. Melatonin + Oxygen <=> Formyl-N-acetyl-5-methoxykynurenamine (R03628, EC 1.13.11.52). Catalysed by indoleamine 2,3-dioxygenase: GSTUM_00005398001, GSTUM_00007145001.

Other genes on the map:
- GSTUM_00008805001: hypothetical protein [K00838; EC 2.6.1.57, 2.6.1.39, 2.6.1.27, 2.6.1.5]
